MapMan bin: Lipid metabolism > lipid trafficking > endoplasmic reticulum-plastid lipid transfer > phospholipid transverse translocation > ALA-ALIS flippase complex > P4-type ATPase component ALA
Species: Oryza sativa Japonica Group
Database: MapMan bin assignment (MapMan store resource 541)
Identifier: 5.7.3.1.1.1
Parent bin: Lipid metabolism > lipid trafficking > endoplasmic reticulum-plastid lipid transfer > phospholipid transverse translocation > ALA-ALIS flippase complex

Genes assigned to this bin (11):
- LOC4350436 (phospholipid-transporting ATPase 2)
- LOC4324268 (phospholipid-transporting ATPase 1)
- LOC4341075 (putative phospholipid-transporting ATPase 9)
- LOC4348609 (phospholipid-transporting ATPase 3)
- LOC_Os03g20970
- LOC9271365 (phospholipid-transporting ATPase 2)
- LOC4341328 (probable phospholipid-transporting ATPase 4)
- LOC4345437 (probable phospholipid-transporting ATPase 8)
- LOC4332708 (phospholipid-transporting ATPase 1)
- LOC4332752 (phospholipid-transporting ATPase 1)
- LOC4337521 (phospholipid-transporting ATPase 10)
